# Predicted complex APPL1-APPL2-GIPC1-GIPC3
Organism: Homo sapiens
Complex Portal accession: CPX-25430

Components:
1. GIPC1 (PDZ domain-containing protein GIPC1, UniProt O14908)
2. APPL2 (DCC-interacting protein 13-beta, UniProt Q8NEU8)
3. GIPC3 (PDZ domain-containing protein GIPC3, UniProt Q8TF64)
4. APPL1 (DCC-interacting protein 13-alpha, UniProt Q9UKG1)

hu.MAP: huMAP3_03257.1
Evidence: machine learning method evidence used in automatic assertion (ECO:0008004)